Organism: Nesterenkonia sandarakina. Proteins placed by automatic annotation (unreviewed entries).

Sub-pathway: D-alanine from L-alanine
Step 1 of 1: alanine racemase (EC 5.1.1.1). Genes: BCL67_102126 (A0A2T0YS19), HNR11_000404 (A0A7Z0E6B1)
  L-alanine = D-alanine [RHEA:20249]

Pathway: D-alanine biosynthesis (amino-acid biosynthesis) in Nesterenkonia sandarakina.
